C5-Branched dibasic acid metabolism - Anaerolineaceae bacterium oral taxon 439
KEGG pathway abao00660
Organism: Anaerolineaceae bacterium oral taxon 439 (Prokaryotes > Bacteria > Chloroflexota > unclassified Anaerolineaceae)
Genes are placed on KEGG's reference pathway by orthology. The organism may not use every step.
Class: Metabolism > Carbohydrate metabolism

Isoleucine biosynthesis, pyruvate => 2-oxobutanoate (module M00535, partly present)
1. Pyruvate => (R)-2-Methylmalate. Reaction R07399. No gene is listed for this step.
2. (R)-2-Methylmalate <=> 2-Methylmaleate. (R)-2-Methylmalate <=> 2-Methylmaleate + H2O (R03896, EC 4.2.1.35). Catalysed by 3-isopropylmalate/(R)-2-methylmalate dehydratase large subunit: BEQ56_07020; 3-isopropylmalate/(R)-2-methylmalate dehydratase small subunit: BEQ56_07025.
3. 2-Methylmaleate <=> D-erythro-3-Methylmalate. 2-Methylmaleate + H2O <=> D-erythro-3-Methylmalate (R03898, EC 4.2.1.35). Catalysed by 3-isopropylmalate/(R)-2-methylmalate dehydratase large subunit: BEQ56_07020; 3-isopropylmalate/(R)-2-methylmalate dehydratase small subunit: BEQ56_07025.
4. D-erythro-3-Methylmalate <=> 2-Oxobutanoate. 2-Oxobutanoate + CO2 + NADH + H+ <=> D-erythro-3-Methylmalate + NAD+ (R00994, EC 1.1.1.85). Catalysed by 3-isopropylmalate dehydrogenase: BEQ56_07030.

Further reactions
  Pyruvate => (S)-2-Acetolactate. (S)-2-Acetolactate + CO2 <=> 2 Pyruvate (R00226, EC 2.2.1.6). Catalysed by acetolactate synthase I/II/III large subunit: BEQ56_12140; acetolactate synthase I/III small subunit: BEQ56_12135.
  L-threo-3-Methylaspartate <=> L-Glutamate (R00262, EC 5.4.99.1). Catalysed by methylaspartate mutase sigma subunit: BEQ56_05615; methylaspartate mutase epsilon subunit: BEQ56_05605.
  Itaconate <=> Itaconyl-CoA. ATP + Itaconate + CoA <=> ADP + Orthophosphate + Itaconyl-CoA (R02404, EC 6.2.1.5). Catalysed by succinyl-CoA synthetase alpha subunit: BEQ56_04770; succinyl-CoA synthetase beta subunit: BEQ56_04765.
  L-threo-3-Methylaspartate => Mesaconate. L-threo-3-Methylaspartate <=> Mesaconate + Ammonia (R03696, EC 4.3.1.2). Catalysed by methylaspartate ammonia-lyase: BEQ56_05600.
